Porphyrin metabolism - Anaplasma marginale Florida
KEGG pathway amf00860
Organism: Anaplasma marginale Florida (Prokaryotes > Bacteria > Alphaproteobacteria > Anaplasma)
The steps and any description are KEGG's general ones. This genome's genes are matched to them by orthology.
Class: Metabolism > Metabolism of cofactors and vitamins

Porphyrins are a group of chemical compounds with the backbone ring structure consisting of four linked pyrrole units. Metal complexes of porphyrins, as well as those of corrinoids with the one-carbon shorter ring structure, play important biological roles. They include iron-containing heme, magnesium-containing chlorophyll, nickel-containing coenzyme F430 and cobalt-containing cobamide (such as vitamin B12 coenzyme) as shown in this map.

Heme biosynthesis, plants and bacteria, glutamate => heme (module M00121, partly present)
1) L-Glutamate => L-Glutamyl-tRNA(Glu). tRNA(Glu) + L-Glutamate + ATP <=> L-Glutamyl-tRNA(Glu) + Diphosphate + AMP (R05578, EC 6.1.1.17). Catalysed by glutamyl-tRNA synthetase: gltX (AMF_030), gltX2 (AMF_572).
2) L-Glutamyl-tRNA(Glu) => (S)-4-Amino-5-oxopentanoate. Reaction R04109. No gene is listed for this step.
3) (S)-4-Amino-5-oxopentanoate => 5-Aminolevulinate. Reaction R02272. No gene is listed for this step.
4) 5-Aminolevulinate => Porphobilinogen. 2 5-Aminolevulinate <=> Porphobilinogen + 2 H2O (R00036, EC 4.2.1.24). Catalysed by porphobilinogen synthase: hemB (AMF_306).
5) Porphobilinogen => Hydroxymethylbilane. 4 Porphobilinogen + H2O <=> Hydroxymethylbilane + 4 Ammonia (R00084, EC 2.5.1.61). Catalysed by hydroxymethylbilane synthase: hemC (AMF_523).
6) Hydroxymethylbilane => Uroporphyrinogen III. Hydroxymethylbilane <=> Uroporphyrinogen III + H2O (R03165, EC 4.2.1.75). Catalysed by uroporphyrinogen-III synthase: hemD (AMF_620).
7) Uroporphyrinogen III => Coproporphyrinogen III. Uroporphyrinogen III <=> Coproporphyrinogen III + 4 CO2 (R03197, EC 4.1.1.37). Catalysed by uroporphyrinogen decarboxylase: hemE (AMF_983).
8) Coproporphyrinogen III => Protoporphyrinogen IX. Coproporphyrinogen III + Oxygen <=> Protoporphyrinogen IX + 2 CO2 + 2 H2O (R03220, EC 1.3.3.3). Catalysed by coproporphyrinogen III oxidase: hemF (AMF_564).
9) Protoporphyrinogen IX => Protoporphyrin. Protoporphyrinogen IX + 3 Acceptor <=> Protoporphyrin + 3 Reduced acceptor (R12605, EC 1.3.99.-). Catalysed by protoporphyrinogen IX oxidase: AMF_1024.
10) Protoporphyrin => Heme. Protoporphyrin + Fe2+ <=> Heme + 2 H+ (R00310, EC 4.98.1.1). Catalysed by protoporphyrin/coproporphyrin ferrochelatase: hemH (AMF_706).

Further reactions
Coproporphyrin III => Fe-coproporphyrin III. Fe-coproporphyrin III + 2 H+ <=> Coproporphyrin III + Fe2+ (R11329, EC 4.99.1.9). Catalysed by protoporphyrin/coproporphyrin ferrochelatase: hemH.
Glycine => 5-Aminolevulinate. Succinyl-CoA + Glycine <=> 5-Aminolevulinate + CoA + CO2 (R00830, EC 2.3.1.37). Catalysed by 5-aminolevulinate synthase: hemA (AMF_905).
Uroporphyrinogen I => Coproporphyrinogen I. Uroporphyrinogen I <=> Coproporphyrinogen I + 4 CO2 (R04972, EC 4.1.1.37). Catalysed by uroporphyrinogen decarboxylase: hemE.
Heme => Heme O. Heme + H2O + trans,trans-Farnesyl diphosphate <=> Heme O + Diphosphate (R07411, EC 2.5.1.141). Catalysed by heme o synthase: ctaB (AMF_768).
Heme O => Heme A. Heme O + H2O + 2 Acceptor <=> Heme A + 2 Reduced acceptor (R07412, EC 1.17.99.9). Catalysed by heme a synthase: coxW (AMF_103).
